# Bacterial invasion of epithelial cells - Rhinolophus hipposideros (lesser horseshoe bat)
KEGG pathway rhii05100
Organism: Rhinolophus hipposideros (lesser horseshoe bat) (Eukaryotes > Animals > Mammals > Chiroptera)
Derived from the reference map by orthology, which does not show that the pathway is active here.
Only part of this genome's gene assignments is listed here.
Class: Human Diseases > Infectious disease: bacterial

## Interactions and regulation (reference wiring, genes placed by orthology)
CTNNB1 is linked to CTNNA1/CTNNA2/CTNNA3 (relation type not given).
MET phosphorylates GAB1.
GAB1 activates PIK3R1 group (PIK3R1, PIK3R2, PIK3CA, PIK3CD, PIK3CB, LOC308500685) and CRK/CRKL/LOC308505122.
PIK3R1 group activates CDC42/LOC308490717.
CDC42/LOC308490717 activates WASL.
WASL activates ACTR3B group (ACTR3B, ACTR3, ARPC5, ARPC5L, ARPC4, ARPC3, ARPC1A, ARPC1B, ARPC2, LOC308494411).
SRC activates CTTN/HCLS1.
CTTN/HCLS1 activates DNM3/DNM1.
FN1 activates ITGA5/ITGB1.
ITGA5/ITGB1 activates ILK.
ILK phosphorylates PXN.

## Genes
PIK3CA (308489018): phosphatidylinositol-4,5-bisphosphate 3-kinase catalytic subunit alpha/beta/delta [K00922; EC 2.7.1.153]
PIK3CD (308501275): phosphatidylinositol-4,5-bisphosphate 3-kinase catalytic subunit alpha/beta/delta [K00922; EC 2.7.1.153]
PIK3CB (308507213): phosphatidylinositol-4,5-bisphosphate 3-kinase catalytic subunit alpha/beta/delta [K00922; EC 2.7.1.153]
DNM3 (308487314): dynamin 1/3 [K01528; EC 3.6.5.5]
DNM1 (308504640): dynamin 1/3 [K01528; EC 3.6.5.5]
CTNNB1 (308507738): catenin beta 1 [K02105]
PIK3R1 (308499960): phosphoinositide-3-kinase regulatory subunit alpha/beta/delta [K02649]
LOC308500685 (308500685): phosphoinositide-3-kinase regulatory subunit alpha/beta/delta [K02649]
PIK3R2 (308509166): phosphoinositide-3-kinase regulatory subunit alpha/beta/delta [K02649]
LOC308490717 (308490717): cell division control protein 42 [K04393]
CDC42 (308501025): cell division control protein 42 [K04393]
CRK (308488887): C-crk adapter molecule crk [K04438]
CRKL (308492129): C-crk adapter molecule crk [K04438]
LOC308505122 (308505122): C-crk adapter molecule crk [K04438]
CLTB (308491384): clathrin light chain B [K04645]
CLTC (308488828): clathrin heavy chain [K04646]
CLTCL1 (308492677): clathrin heavy chain [K04646]
MET (308493087): proto-oncogene tyrosine-protein kinase Met [K05099; EC 2.7.10.1]
CTNNA1 (308491684): catenin alpha [K05691]
CTNNA2 (308505828): catenin alpha [K05691]
CTNNA3 (308508510): catenin alpha [K05691]
VCL (308507857): vinculin [K05700]
SRC (308490806): tyrosine-protein kinase Src [K05704; EC 2.7.10.2]
FN1 (308498740): fibronectin 1 [K05717]
ITGB1 (308510531): integrin beta 1 [K05719]
ARPC5 (308487947): actin related protein 2/3 complex, subunit 5 [K05754]
LOC308494411 (308494411): actin related protein 2/3 complex, subunit 5 [K05754]
ARPC5L (308504955): actin related protein 2/3 complex, subunit 5 [K05754]
ARPC4 (308507558): actin related protein 2/3 complex, subunit 4 [K05755]
ARPC3 (308492174): actin related protein 2/3 complex, subunit 3 [K05756]
ARPC1A (308499805): actin related protein 2/3 complex, subunit 1A/1B [K05757]
ARPC1B (308500007): actin related protein 2/3 complex, subunit 1A/1B [K05757]
ARPC2 (308499085): actin related protein 2/3 complex, subunit 2 [K05758]
PXN (308492084): paxillin [K05760]
CTTN (308504396): cortactin [K06106]
HCLS1 (308509131): cortactin [K06106]
ILK (308503670): integrin-linked kinase [K06272; EC 2.7.11.1]
CAV1 (308492910): caveolin 1 [K06278]
SHC1 (308487384): SHC-transforming protein 1 [K06279]
ITGA5 (308502839): integrin alpha 5 [K06484]
GAB1 (308509580): GRB2-associated-binding protein 1 [K09593]
CAV2 (308492837): caveolin 2 [K12958]
CAV3 (308507097): caveolin 3 [K12959]
SHC2 (308508913): SHC-transforming protein 2 [K17447]
SHC3 (308505358): SHC-transforming protein 3 [K17448]
SHC4 (308498284): SHC-transforming protein 4 [K17449]
ACTR3B (308492750): actin-related protein 3 [K18584]
ACTR3 (308498600): actin-related protein 3 [K18584]
WASL (308492765): neural Wiskott-Aldrich syndrome protein [K23612]
